A KEGG organism pathway
Organism: Corynebacterium xerosis (Prokaryotes > Bacteria > Actinomycetota > Corynebacterium)
Projected from a reference pathway through KEGG orthologs, so not all of it need apply to this organism.

Reactions
  trans-Cinnamate => cis-3-(3-Carboxyethenyl)-3,5-cyclohexadiene-1,2-diol. trans-Cinnamate + Oxygen + NADH + H+ <=> cis-3-(3-Carboxyethenyl)-3,5-cyclohexadiene-1,2-diol + NAD+ (R06783, EC 1.14.12.19). Catalysed by 3-phenylpropionate/trans-cinnamate dioxygenase ferredoxin reductase component: FOB82_09125.
  2-(1,2-Epoxy-1,2-dihydrophenyl)acetyl-CoA <=> 2-Oxepin-2(3H)-ylideneacetyl-CoA (R09837, EC 5.3.3.18). Catalysed by 2-(1,2-epoxy-1,2-dihydrophenyl)acetyl-CoA isomerase: FOB82_01880.
  3-Oxo-5,6-dehydrosuberyl-CoA => 5-Carboxy-2-pentenoyl-CoA. 3-Oxo-5,6-dehydrosuberyl-CoA + CoA <=> 5-Carboxy-2-pentenoyl-CoA + Acetyl-CoA (R09839, EC 2.3.1.223). Catalysed by 2-(1,2-epoxy-1,2-dihydrophenyl)acetyl-CoA isomerase: FOB82_01880.
  5-Carboxy-2-pentenoyl-CoA => (3S)-3-Hydroxyadipyl-CoA. 5-Carboxy-2-pentenoyl-CoA + H2O <=> (3S)-3-Hydroxyadipyl-CoA (R06942, EC 4.2.1.17). Catalysed by enoyl-CoA hydratase: FOB82_03395.
  (3S)-3-Hydroxyadipyl-CoA => 3-Oxoadipyl-CoA. (3S)-3-Hydroxyadipyl-CoA + NAD+ <=> 3-Oxoadipyl-CoA + NADH + H+ (R06941, EC 1.1.1.157). Catalysed by 3-hydroxybutyryl-CoA dehydrogenase: FOB82_01540.
  Phenylpropanoate => cis-3-(Carboxy-ethyl)-3,5-cyclo-hexadiene-1,2-diol. Phenylpropanoate + Oxygen + NADH + H+ <=> cis-3-(Carboxy-ethyl)-3,5-cyclo-hexadiene-1,2-diol + NAD+ (R06782, EC 1.14.12.19). Catalysed by 3-phenylpropionate/trans-cinnamate dioxygenase ferredoxin reductase component: FOB82_09125.
  Phenylpyruvate <=> L-Phenylalanine. L-Phenylalanine + 2-Oxoglutarate <=> Phenylpyruvate + L-Glutamate (R00694, EC 2.6.1.9). Catalysed by histidinol-phosphate aminotransferase: FOB82_00415, FOB82_01170, FOB82_06115.
  2-Phenylacetamide => Phenylacetic acid. 2-Phenylacetamide + H2O <=> Phenylacetic acid + Ammonia (R02540, EC 3.5.1.4). Catalysed by amidase: FOB82_04170, FOB82_04975.

Compounds on the reference map, across all species
Pyruvate; Acetyl-CoA; Succinate; L-Phenylalanine; L-Tyrosine; Acetaldehyde; Succinyl-CoA; Fumarate; Phenylpyruvate; trans-Cinnamate; Benzoyl-CoA; Phenylacetyl-CoA; 2-Hydroxy-2,4-pentadienoate; Phenylacetaldehyde; 4-Hydroxyphenylacetate; 3-(2-Hydroxyphenyl)propanoate; trans-2-Hydroxycinnamate; alpha-Oxo-benzeneacetic acid; 3-Oxoadipyl-CoA; D-Phenylalanine; 2-Phenylacetamide; 2-Hydroxy-3-phenylpropenoate; N-Acetyl-L-phenylalanine; 4-Hydroxy-2-oxopentanoate; 3-(2,3-Dihydroxyphenyl)propanoate; Phenylacetylglutamine; 2-Hydroxy-6-oxonona-2,4-diene-1,9-dioate; Phenethylamine; 3-Hydroxyphenylacetate; Phenylacetylglycine; Phenyllactate; Phenylpropanoate; 2-Hydroxyphenylacetate; Phenylethyl alcohol; 2,6-Dihydroxyphenylacetate; Phenylacetic acid; 3-(3-Hydroxyphenyl)propanoic acid; cis-3-(Carboxy-ethyl)-3,5-cyclo-hexadiene-1,2-diol; trans-3-Hydroxycinnamate; cis-3-(3-Carboxyethenyl)-3,5-cyclohexadiene-1,2-diol; trans-2,3-Dihydroxycinnamate; 2-Hydroxy-6-ketononatrienedioate; 5-Carboxy-2-pentenoyl-CoA; (3S)-3-Hydroxyadipyl-CoA; Phenylglyoxylyl-CoA; 3-Oxo-5,6-dehydrosuberyl-CoA; 3-Oxo-5,6-dehydrosuberyl-CoA semialdehyde; 2-Oxepin-2(3H)-ylideneacetyl-CoA; 2-(1,2-Epoxy-1,2-dihydrophenyl)acetyl-CoA; Polyporic acid

The pathway described above: Phenylalanine metabolism - Corynebacterium xerosis
KEGG pathway cxe00360
Class: Metabolism > Amino acid metabolism

Related pathways
  Glycolysis / Gluconeogenesis; Citrate cycle (TCA cycle); Tyrosine metabolism; Benzoate degradation; Phenylalanine, tyrosine and tryptophan biosynthesis; Styrene degradation
